Tricarboxylic acid cycle in Frankia canadensis

Class: Carbohydrate metabolism. Proteins placed by automatic annotation (unreviewed entries).

Sub-pathway: (S)-malate from fumarate
Step 1 of 1: fumarate hydratase (EC 4.2.1.2). Genes: fumC (FRACA_150042, A0A2I2KLY0)
  (S)-malate = fumarate + H2O [RHEA:12460]

Sub-pathway: isocitrate from oxaloacetate
Step 1 of 2: citrate synthase (unknown stereospecificity) (EC 2.3.3.16); citrate (Si)-synthase (EC 2.3.3.1). Genes: FRACA_130025 (A0A2I2KKK4), gltA (FRACA_1780005, A0A2I2KNK1)
  oxaloacetate + acetyl-CoA + H2O = citrate + CoA + H(+) [RHEA:16845]
Step 2 of 2: aconitate hydratase (EC 4.2.1.3). Genes: citB (FRACA_3260002, A0A2I2KUQ0)
  citrate = D-threo-isocitrate [RHEA:10336]

Sub-pathway: succinyl-CoA from 2-oxoglutarate (dehydrogenase route)
Step 1 of 1: dihydrolipoyllysine-residue succinyltransferase (EC 2.3.1.61); oxoglutarate dehydrogenase (succinyl-transferring) (EC 1.2.4.2). Genes: kgd (FRACA_100039, A0A2I2KIH9)
  N(6)-[(R)-dihydrolipoyl]-L-lysyl-[protein] + succinyl-CoA = N(6)-[(R)-S(8)-succinyldihydrolipoyl]-L-lysyl-[protein] + CoA [RHEA:15213]
  N(6)-[(R)-lipoyl]-L-lysyl-[protein] + 2-oxoglutarate + H(+) = N(6)-[(R)-S(8)-succinyldihydrolipoyl]-L-lysyl-[protein] + CO2 [RHEA:12188]

Sub-pathway: succinate from succinyl-CoA (ligase route)
Step 1 of 1: succinate--CoA ligase (ADP-forming) (EC 6.2.1.5); succinate--CoA ligase (GDP-forming) (EC 6.2.1.4). Genes: sucD (FRACA_210018, A0A2I2KQI4), sucC (FRACA_210019, A0A2I2KQJ1)
  succinate + ATP + CoA = succinyl-CoA + ADP + phosphate [RHEA:17661]
  GTP + succinate + CoA = succinyl-CoA + GDP + phosphate [RHEA:22120]

Not placed at a step:
Other members. Genes: FRACA_130026 (A0A2I2KKJ9), citA (FRACA_1780002, A0A2I2KNK2)
